Organism: Flagellimonas lutimaris. Proteins placed by automatic annotation (unreviewed entries).

Sub-pathway: pyridoxine 5'-phosphate from D-erythrose 4-phosphate
Step 3 of 5: phosphoserine transaminase (EC 2.6.1.52). Genes: serC (D2V08_16500, A0A3A1N5X8)
  4-(phosphooxy)-L-threonine + 2-oxoglutarate = (R)-3-hydroxy-2-oxo-4-phosphooxybutanoate + L-glutamate [RHEA:16573]
  O-phospho-L-serine + 2-oxoglutarate = 3-phosphooxypyruvate + L-glutamate [RHEA:14329]
Step 5 of 5: pyridoxine 5'-phosphate synthase (EC 2.6.99.2). Genes: pdxJ (D2V08_00235, A0A3A1NHA7)
  3-amino-2-oxopropyl phosphate + 1-deoxy-D-xylulose 5-phosphate = pyridoxine 5'-phosphate + phosphate + 2 H2O + H(+) [RHEA:15265]

Pathway: pyridoxine 5'-phosphate biosynthesis (cofactor biosynthesis) in Flagellimonas lutimaris.
